# Cell division > cell cycle organisation > metaphase to anaphase transition > Anaphase-Promoting Complex/Cyclosome (APC/C)-dependent ubiquitination > APC/C E3 ubiquitin protein ligase complex > arc lamp subcomplex > component APC8

Organism: Physcomitrium patens
Source: MapMan bin assignment (MapMan store resource 542)

Genes assigned to this bin (1):
- pp3c11_17870v3.1

Identifier: 13.2.4.1.1.2.4
Parent bin: Cell division > cell cycle organisation > metaphase to anaphase transition > Anaphase-Promoting Complex/Cyclosome (APC/C)-dependent ubiquitination > APC/C E3 ubiquitin protein ligase complex > arc lamp subcomplex
